# Lipid metabolism > fatty acid biosynthesis > plastidial fatty acid synthase (ptFAS) system > ketoacyl-ACP synthase (ptKAS) activities > ketoacyl-ACP synthase II

Organism: Glycine max
Source: MapMan bin assignment (PLAZA 5.0)

Genes assigned to this bin (3):
- KASII-B (plastid 3-keto-acyl-ACP synthase II-B)
- LOC100794872 (3-oxoacyl-[acyl-carrier-protein] synthase II, chloroplastic)
- KASII-A (beta-ketoacyl-ACP synthetase 2)

Identifier: 5.1.4.2.2
Parent bin: Lipid metabolism > fatty acid biosynthesis > plastidial fatty acid synthase (ptFAS) system > ketoacyl-ACP synthase (ptKAS) activities
